Protein neddylation in Pteropus vampyrus

Class: Protein modification. Proteins placed by automatic annotation (unreviewed entries).

Other members. Genes: UBA3 (A0A6P3Q283), NAE1 (A0A6P3RDQ9)
